Corynebacterium pseudotuberculosis 35
=====================================

Carbohydrate-active enzymes of this genome, by CAZy family (locus or protein name [GenBank protein]).
Taxonomy ID: 1719
Lineage: cellular organisms; Bacteria; Bacillati; Actinomycetota; Actinomycetes; Mycobacteriales; Corynebacteriaceae; Corynebacterium
Glycoside Hydrolases (GH) in 17 proteins; GlycosylTransferases (GT) in 26 proteins; Carbohydrate Esterases (CE) in 5 proteins; Carbohydrate-Binding Modules (CBM) in 3 proteins

GH3
  A4R68_10025 [APB15801.1]
GH13
  A4R68_00275 [APB14108.1]
  A4R68_04600 [APB14879.1]
GH18
  A4R68_09825 [APB15763.1]
GH25
  A4R68_00370 [APB15954.1]
GH32
  A4R68_04245 [APB14812.1]
GH33
  A4R68_02280 [APB14459.1]
GH76
  A4R68_09660 [APB16091.1]
GH77
  A4R68_07925 [APB15448.1]
GH183
  A4R68_01275 [APB14277.1]
GHnc
  A4R68_03875 [APB14744.1]
  A4R68_03295 [APB14639.1]
  A4R68_03720 [APB14716.1]
  A4R68_03390 [APB14656.1]
GT2
  A4R68_02840 [APB14560.1]
  A4R68_00590 [APB15956.1]
  A4R68_10155 [APB15824.1]
  A4R68_05405 [APB15009.1]
GT4
  A4R68_01770 (fragment) [APB14368.1]
  A4R68_10050 [APB15806.1]
  A4R68_06230 [APB15156.1]
  A4R68_01565 [APB14330.1]
  A4R68_04255 [APB14814.1]
  A4R68_07415 [APB15366.1]
GT20
  A4R68_09130 [APB15645.1]
GT28
  A4R68_07300 [APB15343.1]
GT35
  A4R68_07070 [APB15300.1]
GT39
  A4R68_03690 [APB14710.1]
GT51
  A4R68_01295 [APB14280.1]
  A4R68_10525 [APB15888.1]
GT53
  A4R68_00545 [APB14155.1]
GT81
  A4R68_04230 [APB14809.1]
GT85
  A4R68_00550 [APB14156.1]
GT87
  A4R68_10360 [APB15862.1]
  A4R68_09445 [APB15699.1]
  A4R68_10130 [APB15819.1]
GT89
  A4R68_10140 [APB15821.1]
GT119
  A4R68_07305 [APB15344.1]
  A4R68_00210 [APB14099.1]
GTnc
  A4R68_06310 [APB15165.1]
CE1
  A4R68_10125 [APB15818.1]
  A4R68_10135 [APB15820.1]
CE9
  A4R68_10635 [APB15907.1]
CE14
  A4R68_03930 [APB14753.1]
  A4R68_04165 [APB14797.1]
CBM48+GH13
  A4R68_03825 [APB15995.1]
  A4R68_07170 [APB15319.1]
  A4R68_04595 [APB14878.1]